AGORA2 Thermoanaerobacter pseudethanolicus ATCC 33223: Cholesterol metabolism
Organism: Thermoanaerobacter pseudethanolicus ATCC 33223
4 reactions and 4 genes.

1. Dimethylallyltranstransferase, EC 2.5.1.1
   Dimethylallyl diphosphate + Isopentenyl diphosphate → Geranyl diphosphate + Diphosphate  (cytosol)
   Genes: unknown genes and TETH39_RS05620 and unknown gene

2. Geranyltranstransferase, EC 2.5.1.10
   Geranyl diphosphate + Isopentenyl diphosphate → Farnesyl diphosphate + Diphosphate  (cytosol)
   Genes: unknown genes and TETH39_RS05620

3. Farnesyltranstransferase, EC 2.5.1.29
   Farnesyl diphosphate + Isopentenyl diphosphate → 2-trans,6-trans,10-trans-geranylgeranyl diphosphate(3-) + Diphosphate  (cytosol)
   Genes: TETH39_RS01205 or TETH39_RS01200

4. Farnesyltranstransferase (Trans, Trans, Cis-Geranylgeranyl Diphosphate-Generating), EC 2.5.1.-
   Farnesyl diphosphate + Isopentenyl diphosphate → Diphosphate + trans,trans,cis-Geranylgeranyl diphosphate  (cytosol)
   Genes: TETH39_RS06210